Carbohydrate metabolism > sucrose metabolism > degradation
Allium sativum, MapMan bin assignment (PLAZA 5.0)

Identifier: 3.1.4
Parent bin: Carbohydrate metabolism > sucrose metabolism
Child terms with annotated genes: Carbohydrate metabolism > sucrose metabolism > degradation > invertase activities (30); Carbohydrate metabolism > sucrose metabolism > degradation > sucrose synthase (4); Carbohydrate metabolism > sucrose metabolism > degradation > hexokinase (10); Carbohydrate metabolism > sucrose metabolism > degradation > fructose kinase (9)

Carbohydrate metabolism > sucrose metabolism > degradation > invertase activities (30):
- Asa0G01649
- Asa0G03004
- Asa1G00182
- Asa1G00196
- Asa1G00540
- Asa1G02231
- Asa1G02550
- Asa1G03777
- Asa1G03784
- Asa1G04355
- Asa2G02355
- Asa3G00854
- Asa3G03921
- Asa4G05560
- Asa5G00414
- Asa5G00797
- Asa5G02977
- Asa5G03124
- Asa5G03190
- Asa6G01167
- Asa6G03054
- Asa6G03055
- Asa6G03060
- Asa6G06910
- Asa6G06912
- Asa6G07063
- Asa7G00773
- Asa7G05846
- Asa7G06162
- Asa8G04697

Carbohydrate metabolism > sucrose metabolism > degradation > sucrose synthase (4):
- Asa5G02085
- Asa8G01706
- Asa2G04504
- Asa2G01637

Carbohydrate metabolism > sucrose metabolism > degradation > hexokinase (10):
Asa1G00458, Asa4G03731, Asa3G03569, Asa1G01110, Asa3G03561, Asa0G04029, Asa6G03001, Asa2G03330, Asa4G01654, Asa8G00537

Carbohydrate metabolism > sucrose metabolism > degradation > fructose kinase (9):
Asa6G05898 Asa3G02362 Asa7G06502 Asa4G02253 Asa2G05319 Asa6G03792 Asa1G02515 Asa2G05321 Asa2G06354
